Reactions with no subsystem in Penicillium paneum (part 3 of 11)
Subsystem of Ppaneum (Penicillium-GEMs), a genome-scale metabolic model of Penicillium paneum. It holds 2286 reactions and 1484 genes.

- 2-oxoglutarate + a [2-oxoglutarate dehydrogenase E2 protein] N6-lipoyl-L-lysine + H+ -> CO2 + a [2-oxoglutarate dehydrogenase E2 protein] N6-S-succinyldihydrolipoyl-L-lysine in the CCO-CYTOSOL. Oxoglutarate decarboxylase, encoded by PpanFM227S038-1g08142.
- CoA + a [2-oxoglutarate dehydrogenase E2 protein] N6-S-succinyldihydrolipoyl-L-lysine -> a [2-oxoglutarate dehydrogenase E2 protein] N6-dihydrolipoyl-L-lysine + succinyl-CoA in the CCO-CYTOSOL. no name ENZRXN0-1320, encoded by PpanFM227S034-1g07719.
- succinyl-CoA + (S)-citramalate <-> (3S)-citramalyl-CoA + succinate in the CCO-CYTOSOL. no name ENZRXN-22121, encoded by PpanFM227S022-1g06001 and (PpanFM227S022-1g06001 or PpanFM227S003-4g01119).
- NAD+ + succinate <-> fumarate + NADH + H+ in the CCO-CYTOSOL. no name FUMARATE-REDUCTASE-NADH-RXN, encoded by PpanFM227S100-2g11708.
- L-cysteine + O-succinyl-L-homoserine <-> L-cystathionine + H+ + succinate in the CCO-CYTOSOL. no name O-SUCCHOMOSERLYASE-ENZRXN, encoded by PpanFM227S034-1g07741.
- L-cystathionine -> (2Z)-2-aminobut-2-enoate + L-cysteine + H+ in the CCO-CYTOSOL. no name ENZRXN-8804, encoded by PpanFM227S068-1g10577.
- 4 L-cysteine + oxygen -> 2 L-cystine + 2 H2O in the CCO-CYTOSOL. sulfhydryl oxidase, encoded by PpanFM227S008-2g02872.
- L-cystine + H2O -> ammonium + pyruvate + thiocysteine in the CCO-CYTOSOL. no name ENZRXN-25238, encoded by PpanFM227S068-1g10577.
- NADH + H+ + pyruvate -> (S)-lactate + NAD+ in the CCO-CYTOSOL. no name ENZRXN-13949, encoded by PpanFM227S004-1g01646 or PpanFM227S078-1g11061 or PpanFM227S019-4g05614.
- 2 an oxidized c-type cytochrome + (S)-lactate -> 2 a reduced c-type cytochrome + 2 H+ + pyruvate in the CCO-CYTOSOL. no name ENZRXN-13768, encoded by PpanFM227S055-1g09662.
- 2 a reduced c-type cytochrome + hydrogen peroxide + 2 H+ -> 2 an oxidized c-type cytochrome + 2 H2O in the CCO-CYTOSOL. no name ENZRXN-21357, encoded by PpanFM227S014-2g04547.
- 2 an oxidized c-type cytochrome + (R)-lactate -> 2 a reduced c-type cytochrome + 2 H+ + pyruvate in the CCO-CYTOSOL. no name ENZRXN-13733, encoded by PpanFM227S001-2g00529 or PpanFM227S024-7g06500 or PpanFM227S035-1g07876.
- a reduced c-type cytochrome + nitrite + 2 H+ -> an oxidized c-type cytochrome + nitric oxide + H2O in the CCO-CYTOSOL. no name ENZRXN-20915, encoded by PpanFM227S007-1g02669.
- NAD(P)H + 2 nitric oxide + 2 oxygen -> NAD(P)+ + 2 nitrate + H+ in the CCO-CYTOSOL. no name ENZRXN-802, encoded by PpanFM227S007-1g02654 or PpanFM227S055-2g09694.
- S-ureidoglycolate + NAD(P)+ -> oxalurate + NAD(P)H + H+ in the CCO-CYTOSOL. no name ENZRXN-14402, encoded by PpanFM227S007-1g02700.
- 8beta-hydroxyfusicocca-1,10(14)-diene-16-al + NAD(P)H + H+ -> fusicocca-1,10(14)-diene-8beta,16-diol + NAD(P)+ in the CCO-CYTOSOL. 8beta-hydroxyfusicocca-1,10(14)-dien-16-al reductase, encoded by PpanFM227S055-2g09730 or PpanFM227S066-1g10448.
- 3-methylbutanol + NAD(P)+ <-> 3-methylbutanal + NAD(P)H + H+ in the CCO-CYTOSOL. no name ENZRXN-21880, encoded by PpanFM227S004-1g01404 or PpanFM227S019-2g05482 or PpanFM227S021-2g05927.
- 3-methylbutanol + NAD+ <-> 3-methylbutanal + NADH + H+ in the CCO-CYTOSOL. no name ENZRXN-12303, encoded by PpanFM227S022-1g06037.
- (S)-1-pyrroline-5-carboxylate + NAD(P)H + 2 H+ -> NAD(P)+ + L-proline in the CCO-CYTOSOL. no name PYRROLINECARBREDUCT-ENZRXN, encoded by PpanFM227S013-1g04333.
- a 5,6-dihydrouracil17 in tRNA + NAD(P)+ <-> NAD(P)H + H+ + a uracil17 in tRNA in the CCO-CYTOSOL. no name ENZRXN-19302, encoded by PpanFM227S030-2g07302.
- 4-methyl-5-nitrocatechol + NAD(P)H + oxygen -> 2-hydroxy-5-methylquinone + NAD(P)+ + nitrite + H+ + H2O in the CCO-CYTOSOL. no name ENZRXN-14190, encoded by PpanFM227S053-1g09507.
- a 5,6-dihydrouracil47 in tRNA + NAD(P)+ <-> NAD(P)H + H+ + a uracil47 in tRNA in the CCO-CYTOSOL. no name ENZRXN-19305, encoded by PpanFM227S007-1g02706.
- nitroglycerin + NAD(P)H -> 1,3-dinitroglycerol + NAD(P)+ + nitrite in the CCO-CYTOSOL. no name ENZRXN-3323, encoded by PpanFM227S020-3g05739.
- NAD(P)+ + S-(hydroxymethyl)glutathione -> S-formylglutathione + NAD(P)H + H+ in the CCO-CYTOSOL. no name ENZRXN-4202, encoded by PpanFM227S050-2g09293.
- S-formylglutathione + H2O -> formate + glutathione + H+ in the CCO-CYTOSOL. no name ENZRXN-4221, encoded by PpanFM227S022-3g06150.
- formate + NAD+ -> CO2 + NADH in the CCO-CYTOSOL. no name ENZRXN-13984, encoded by PpanFM227S065-1g10361.
- N-benzylformamide + H2O <-> benzylamine + formate in the CCO-CYTOSOL. no name ENZRXN-18100, encoded by PpanFM227S022-1g06045.
- ATP + formate + H+ -> CO2 + dATP + H2O in the CCO-CYTOSOL. no name ENZRXN0-805, no gene assigned.
- formate + GTP + H+ -> CO2 + dGTP + H2O in the CCO-CYTOSOL. no name ENZRXN0-804, no gene assigned.
- 2-hydroxyethyldisulfide + 2 glutathione -> 2 2-mercaptoethanol + glutathione disulfide in the CCO-CYTOSOL. no name ENZRXN0-7207, encoded by PpanFM227S054-3g09629 or PpanFM227S090-1g11490.
- NADPH + glutathione disulfide + H+ -> 2 glutathione + NADP+ in the CCO-CYTOSOL. no name GLUTATHIONE-REDUCT-NADPH-ENZRXN, encoded by PpanFM227S007-1g02470.
- GS-methylhydroquinone + glutathione -> methyl-p-hydroquinone + glutathione disulfide in the CCO-CYTOSOL. no name ENZRXN0-7604, encoded by PpanFM227S046-1g08947 or PpanFM227S052-1g09474.
- glutathione + methylglyoxal -> (R)-S-lactoylglutathione in the CCO-CYTOSOL. no name ENZRXN-13738, encoded by PpanFM227S128-1g12061.
- (R)-S-lactoylglutathione + H2O -> (R)-lactate + glutathione + H+ in the CCO-CYTOSOL. no name ENZRXN0-7926, encoded by PpanFM227S016-2g04950.
- (R)-lactate + H+ <-> methylglyoxal + H2O in the CCO-CYTOSOL. no name GLYOXIII-ENZRXN, encoded by PpanFM227S081-1g11174.
- methylglyoxal + oxygen + H2O -> hydrogen peroxide + H+ + pyruvate in the CCO-CYTOSOL. no name RXN-17510, no gene assigned.
- a 3-acylpyruvate + H2O <-> a carboxylate + H+ + pyruvate in the CCO-CYTOSOL. no name ACYLPYRUVATE-HYDROLASE-RXN, encoded by PpanFM227S005-2g01832.
- a nitrile + 2 H2O <-> ammonium + a carboxylate in the CCO-CYTOSOL. no name ENZRXN-11906, encoded by PpanFM227S020-1g05653.
- an acyl phosphate + H2O <-> a carboxylate + H+ + phosphate in the CCO-CYTOSOL. no name ENZRXN0-6314, encoded by PpanFM227S061-2g10149.
- an N6acyl-L-lysine + H2O <-> a carboxylate + L-lysine in the CCO-CYTOSOL. no name ACYL-LYSINE-DEACYLASE-RXN, encoded by PpanFM227S009-3g03278.
- 8-amino-7-oxononanoate + L-lysine -> (S)-2-amino-6-oxohexanoate + 7,8-diaminopelargonate in the CCO-CYTOSOL. no name ENZRXN8J2-2535, encoded by PpanFM227S087-1g11383.
- (S)-2-amino-6-oxohexanoate + L-glutamate + NADPH + H+ -> NADP+ + L-saccharopine + H2O in the CCO-CYTOSOL. no name ENZRXN3O-368, encoded by PpanFM227S020-3g05772.
- oxygen + L-saccharopine + H2O -> (S)-2-amino-6-oxohexanoate + L-glutamate + hydrogen peroxide in the CCO-CYTOSOL. no name ENZRXN-18494, encoded by PpanFM227S007-1g02752 or PpanFM227S047-1g09038 or PpanFM227S073-1g10810 or PpanFM227S077-1g11044.
- (S)-2-amino-6-oxohexanoate + NAD+ + H2O <-> L-2-aminoadipate + NADH + 2 H+ in the CCO-CYTOSOL. no name ALLYSINE-DEHYDROG-RXN, no gene assigned.
- ATP + L-2-aminoadipate + NADPH + H+ -> (S)-2-amino-6-oxohexanoate + AMP + NADP+ + diphosphate in the CCO-CYTOSOL. no name ENZRXN3O-943, no gene assigned.
- (S)-2-amino-6-oxohexanoate + NADP+ + H2O -> L-2-aminoadipate + NADPH in the CCO-CYTOSOL. L-2-aminoadipate-6-semialdehyde:NADP+ 6-oxidoreductase, encoded by PpanFM227S020-3g05724.
- phenylacetyl-CoA + isopenicillin N + H2O <-> CoA + L-2-aminoadipate + penicillin G + H+ in the CCO-CYTOSOL. no name ENZRXN-24228, encoded by PpanFM227S044-1g08788.
- 3 ATP + L-2-aminoadipate + L-cysteine + L-valine + H2O -> 3 AMP + N-[(5S)-5-amino-5-carboxypentanoyl]-L-cysteinyl-D-valine + 3 diphosphate + 3 H+ in the CCO-CYTOSOL. no name ENZRXN-14188, encoded by PpanFM227S001-2g00481 or PpanFM227S004-1g01416 or PpanFM227S016-2g04845 or PpanFM227S016-2g04887 or PpanFM227S023-3g06366 or PpanFM227S033-1g07645.
- 2-oxoglutarate + L-2-aminoadipate <-> 2-oxoadipate + L-glutamate in the CCO-CYTOSOL. no name ENZRXN-12878, encoded by PpanFM227S007-1g02773.
- N-acetyl-L-glutamate 5-semialdehyde + L-glutamate -> 2-oxoglutarate + N-acetyl-L-ornithine in the CCO-CYTOSOL. no name ENZRXN3O-1580, encoded by PpanFM227S026-2g06784.
- 2-oxoglutarate + gamma-butyrobetaine + oxygen -> CO2 + L-carnitine + succinate in the CCO-CYTOSOL. no name ENZRXN-15747, encoded by PpanFM227S021-1g05808.
- L-carnitine + nonanoyl-CoA <-> nonanoylcarnitine + CoA in the CCO-CYTOSOL. carnitine O-acetyltransferase, encoded by PpanFM227S037-1g08046 or PpanFM227S037-1g08047.
- L-carnitine + 6-trans-tridecenoyl-CoA <-> tridecanoylcarnitine + CoA in the CCO-CYTOSOL. carnitine O-acetyltransferase, encoded by PpanFM227S037-1g08046 or PpanFM227S037-1g08047.
- L-carnitine + hexanoyl-CoA <-> hexanoylcarnitine + CoA in the CCO-CYTOSOL. carnitine O-acetyltransferase, encoded by PpanFM227S037-1g08046 or PpanFM227S037-1g08047.
- L-carnitine + decanoyl-CoA <-> decanoylcarnitine + CoA in the CCO-CYTOSOL. carnitine O-acetyltransferase, encoded by PpanFM227S037-1g08046 or PpanFM227S037-1g08047.
- L-carnitine + palmitoyl-CoA -> CoA + L-palmitoylcarnitine in the CCO-CYTOSOL. no name ENZRXN66-386, encoded by PpanFM227S026-2g06762 or PpanFM227S037-1g08046 or PpanFM227S037-1g08047.
- L-carnitine + heptanoyl-CoA <-> heptanoylcarnitine + CoA in the CCO-CYTOSOL. carnitine O-acetyltransferase, encoded by PpanFM227S037-1g08046 or PpanFM227S037-1g08047.
- L-carnitine + icosanoyl-CoA <-> icosanoylcarnitine + CoA in the CCO-CYTOSOL. carnitine O-acetyltransferase, encoded by PpanFM227S037-1g08046 or PpanFM227S037-1g08047.
- butanoyl-CoA + L-carnitine <-> butyrylcarnitine + CoA in the CCO-CYTOSOL. carnitine O-acetyltransferase, encoded by PpanFM227S037-1g08046 or PpanFM227S037-1g08047.
- L-carnitine + lauroyl-CoA <-> lauroylcarnitine + CoA in the CCO-CYTOSOL. carnitine O-acetyltransferase, encoded by PpanFM227S037-1g08046 or PpanFM227S037-1g08047.
- L-carnitine + octanoyl-CoA <-> CoA + L-octanoylcarnitine in the CCO-CYTOSOL. no name CARNITINE-O-OCTANOYLTRANSFERASE-RXN, encoded by PpanFM227S025-1g06556 or PpanFM227S026-2g06762 or PpanFM227S037-1g08046 or PpanFM227S037-1g08047.
- L-carnitine + propanoyl-CoA <-> CoA + an O-acyl-L-carnitine in the CCO-CYTOSOL. carnitine O-acetyltransferase, encoded by PpanFM227S037-1g08046 or PpanFM227S037-1g08047.
- L-carnitine + NAD+ -> 3-dehydrocarnitine + NADH + H+ in the CCO-CYTOSOL. no name ENZRXN-8881, encoded by PpanFM227S032-1g07505.
- L-carnitine + myristoyl-CoA <-> myristoylcarnitine + CoA in the CCO-CYTOSOL. carnitine O-acetyltransferase, encoded by PpanFM227S037-1g08046 or PpanFM227S037-1g08047.
- L-carnitine + pentadecanoyl-CoA <-> pentadecanoylcarnitine + CoA in the CCO-CYTOSOL. carnitine O-acetyltransferase, encoded by PpanFM227S037-1g08046 or PpanFM227S037-1g08047.
- L-carnitine + stearoyl-CoA <-> stearoylcarnitine + CoA in the CCO-CYTOSOL. carnitine O-acetyltransferase, encoded by PpanFM227S037-1g08046 or PpanFM227S037-1g08047.
- L-carnitine + 3-trans-undecenoyl-CoA <-> undecanoylcarnitine + CoA in the CCO-CYTOSOL. carnitine O-acetyltransferase, encoded by PpanFM227S037-1g08046 or PpanFM227S037-1g08047.
- O-succinyl-L-homoserine + H2O <-> 2-oxobutanoate + ammonium + H+ + succinate in the CCO-CYTOSOL. no name METBALT-ENZRXN, encoded by PpanFM227S051-2g09410.
- 2-oxobutanoate + CoA + NAD+ -> CO2 + NADH + propanoyl-CoA in the CCO-CYTOSOL. no name ENZRXN-12526, encoded by PpanFM227S027-2g06840 and PpanFM227S074-1g10910 and PpanFM227S038-1g08193 and PpanFM227S064-1g10307.
- ATP + CO2 + propanoyl-CoA + H2O -> ADP + (S)-methylmalonyl-CoA + phosphate in the CCO-CYTOSOL. propanoyl-CoA:carbon-dioxide ligase (ADP-forming), encoded by PpanFM227S029-1g07133.
- (S)-methylmalonyl-CoA + H+ <-> CO2 + propanoyl-CoA in the CCO-CYTOSOL. no name ENZRXN-19955, encoded by PpanFM227S029-1g07133.
- oxaloacetate + propanoyl-CoA + H2O -> CoA + (2S,3S)-2-methylcitrate + H+ in the CCO-CYTOSOL. no name ENZRXN-383, encoded by PpanFM227S002-1g00822 or PpanFM227S063-1g10250.
- (2S,3S)-2-methylcitrate -> cis-2-methylaconitate + H2O in the CCO-CYTOSOL. no name ENZRXN0-1501, encoded by PpanFM227S002-1g00844.
- cis-2-methylaconitate + H2O -> (2R,3S)-2-methylisocitrate in the CCO-CYTOSOL. no name ENZRXN0-1505, encoded by PpanFM227S047-1g09018.
- (2R,3S)-2-methylisocitrate -> pyruvate + succinate in the CCO-CYTOSOL. no name ENZRXN-14532, encoded by PpanFM227S047-1g09018.
- 2-dehydro-3-deoxy-L-rhamnonate <-> (S)-lactaldehyde + pyruvate in the CCO-CYTOSOL. no name ENZRXN-18752, encoded by PpanFM227S001-2g00246 or PpanFM227S001-2g00517.
- (S)-lactaldehyde + NAD+ + H2O -> (S)-lactate + NADH + 2 H+ in the CCO-CYTOSOL. no name ENZRXN-13767, encoded by PpanFM227S040-1g08398.
- (S)-lactate + oxygen -> acetate + CO2 + H2O in the CCO-CYTOSOL. no name LACTATE-2-MONOOXYGENASE-RXN, encoded by PpanFM227S017-3g05071.
- N8-acetylspermidine + H2O <-> acetate + spermidine in the CCO-CYTOSOL. no name ACETYLSPERMIDINE-DEACETYLASE-RXN, encoded by PpanFM227S003-4g01076.
- N-acetyl-D-glucosamine + H2O <-> acetate + D-glucosamine in the CCO-CYTOSOL. no name ENZRXN-19441, encoded by PpanFM227S062-7g10199.
- acetate + ATP + CoA -> acetyl-CoA + AMP + diphosphate in the CCO-CYTOSOL. acetate:CoA ligase (AMP-forming), encoded by PpanFM227S020-3g05691.
- acetyl-CoA + H2O -> acetate + CoA in the CCO-CYTOSOL. acetyl-CoA hydrolase, encoded by PpanFM227S004-1g01742.
- a [histone]-N6-acetyl-L-lysine + H2O <-> acetate + a [histone]-L-lysine in the CCO-CYTOSOL. no name _3.5.1.98-RXN, encoded by PpanFM227S014-2g04515 or PpanFM227S053-1g09534.
- phosphonoacetate + H2O <-> acetate + H+ + phosphate in the CCO-CYTOSOL. no name ENZRXN-19354, encoded by PpanFM227S014-2g04565.
- acetate + ATP <-> acetyl phosphate + ADP in the CCO-CYTOSOL. no name ENZRXN-481, encoded by PpanFM227S090-1g11478.
- a 6-(N-acetyl-D-glucosaminyl)-1-phosphatidyl-1D-myo-inositol + H2O <-> acetate + 6-(alpha-D-glucosaminyl)-1-phosphatidyl-1D-myo-inositol in the CCO-CYTOSOL. no name _3.1.1.69-RXN, encoded by PpanFM227S032-2g07562.
- acetyl-CoA + a [histone]-L-lysine <-> CoA + a [histone]-N6-acetyl-L-lysine + H+ in the CCO-CYTOSOL. no name ENZRXN66-5767, encoded by PpanFM227S009-3g03226 or PpanFM227S020-3g05673.
- acetyl-CoA + an N-terminal cysteinyl-[protein] -> CoA + an N-terminal Nalpha-acetyl-L-cysteinyl-[protein] + H+ in the CCO-CYTOSOL. no name ENZRXN-24941, encoded by PpanFM227S038-1g08174 and PpanFM227S059-1g09987.
- acetyl-CoA + 5 malonyl-CoA + 3 NADPH + 7 H+ <-> 5 CO2 + 6 CoA + 5-methyl-1-naphthoate + 3 NADP+ + 4 H2O in the CCO-CYTOSOL. no name RXN-15688, encoded by PpanFM227S125-1g12039.
- acetyl-CoA + an N-terminal L-threonyl-[protein] -> CoA + H+ + an N-terminal Nalpha-acetyl-L-threonyl-[protein] in the CCO-CYTOSOL. no name ENZRXN-24944, encoded by PpanFM227S059-1g09987 and PpanFM227S038-1g08174.
- acetyl-CoA + an N-terminal-L-methionyl-L-aspartyl-[protein] -> CoA + an N-terminal-Nalpha-acetyl-L-methionyl-L-aspartyl-[protein] + H+ in the CCO-CYTOSOL. no name ENZRXN-24932, encoded by PpanFM227S004-1g01577 and PpanFM227S018-3g05350.
- acetyl-CoA + a carboxylated-biotinylated [BCCP dimer] <-> holo-[carboxylase] + malonyl-CoA in the CCO-CYTOSOL. acetyl-CoA:carbon-dioxide ligase (ADP-forming), encoded by PpanFM227S010-6g03466.
- ATP + holo-[carboxylase] + CO2 + H2O -> ADP + a carboxylated-biotinylated [BCCP dimer] + phosphate in the CCO-CYTOSOL. biotin-carboxyl-carrier-protein:carbon-dioxide ligase (ADP-forming), encoded by PpanFM227S010-6g03466.
- acetyl-CoA + ATP + a carboxylated-biotinylated [BCCP dimer] + H2O -> ADP + a biotinylated [BCCP dimer] + malonyl-CoA + H+ + phosphate in the CCO-CYTOSOL. no name ENZRXN66-19594, encoded by PpanFM227S010-6g03466.
- docosanoyl-CoA + malonyl-CoA + H+ -> CO2 + CoA + 3-oxo-lignoceroyl-CoA in the CCO-CYTOSOL. no name ENZRXN-20313, encoded by PpanFM227S001-2g00126.
- a holo-2-methylbutanoate polyketide synthase + 2 malonyl-CoA + 2 NADPH + 3 H+ + S-adenosyl-L-methionine -> (S)-2-methylbutanoyl-[2-methylbutanoate polyketide synthase] + S-adenosyl-L-homocysteine + 2 CO2 + 2 CoA + 2 NADP+ + H2O in the CCO-CYTOSOL. no name ENZRXN-22984, encoded by PpanFM227S018-2g05263 or PpanFM227S042-1g08580.
- (S)-2-methylbutanoyl-[2-methylbutanoate polyketide synthase] + monacolin J acid -> lovastatin acid + a holo-2-methylbutanoate polyketide synthase in the CCO-CYTOSOL. no name ENZRXN-22979, encoded by PpanFM227S005-2g02050.
- ricinoleoyl-CoA + malonyl-CoA + H+ -> CO2 + CoA + 3-oxo-lesqueroloyl-CoA in the CCO-CYTOSOL. 3-oxo-lesqueroloyl-CoA synthase, encoded by PpanFM227S001-2g00126.
- 3-oxo-lesqueroloyl-CoA + NADPH + H+ -> 3R-hydroxy-lesqueroloyl-CoA + NADP+ in the CCO-CYTOSOL. 3-oxo-lesqueroloyl-CoA reductase, encoded by PpanFM227S030-2g07296.
- acetyl-CoA + 3 malonyl-CoA + NADPH + 3 H+ -> 3 CO2 + 4 CoA + 6-methylsalicylate + NADP+ + H2O in the CCO-CYTOSOL. no name ENZRXN-9221, encoded by PpanFM227S009-4g03299.
- 6-methylsalicylate + H+ -> CO2 + 3-methylphenol in the CCO-CYTOSOL. no name ENZRXN-22745, encoded by PpanFM227S009-4g03315.
- 3-methylphenol + NADPH + oxygen + H+ -> 3-hydroxybenzyl alcohol + NADP+ + H2O in the CCO-CYTOSOL. no name ENZRXN-22748, encoded by PpanFM227S009-4g03316.
- 3-hydroxybenzyl alcohol + NADPH + oxygen + H+ -> gentisyl alcohol + NADP+ + H2O in the CCO-CYTOSOL. no name ENZRXN-22747, encoded by PpanFM227S009-4g03301.
- gentisyl alcohol + NADP+ -> gentisaldehyde + NADPH + H+ in the CCO-CYTOSOL. gentisyl alcohol dehydrogenase, encoded by unknown gene.
- gentisaldehyde -> isoepoxydon in the CCO-CYTOSOL. isoepoxydon synthase, encoded by unknown gene.
- isoepoxydon + NADP+ -> phyllostine + NADPH + H+ in the CCO-CYTOSOL. no name ENZRXN-22750, encoded by PpanFM227S009-4g03306.
- phyllostine -> neopatulin in the CCO-CYTOSOL. no name ENZRXN-22752, encoded by unknown gene.
- neopatulin + NADPH + H+ -> ascladiol + NADP+ in the CCO-CYTOSOL. ascladiol synthase, encoded by unknown gene.
- ascladiol + NADP+ -> patulin + NADPH + H+ in the CCO-CYTOSOL. patuliin synthase, encoded by unknown gene.
- 3-methylphenol + NADPH + oxygen + H+ -> toluquinol + NADP+ + H2O in the CCO-CYTOSOL. no name ENZRXN-22746, encoded by PpanFM227S009-4g03301.
- lovastatin nonaketide synthase + 9 malonyl-CoA + 11 NADPH + 19 H+ + S-adenosyl-L-methionine -> S-adenosyl-L-homocysteine + 9 CO2 + 9 CoA + dihydromonacolin L-[lovastatin nonaketide synthase] + 11 NADP+ + 6 H2O in the CCO-CYTOSOL. no name ENZRXN-22974, encoded by (PpanFM227S018-2g05221 or PpanFM227S032-2g07579 or PpanFM227S002-1g00875 or PpanFM227S018-2g05263 or PpanFM227S053-1g09510) and (PpanFM227S005-2g01902 or PpanFM227S005-2g02092 or PpanFM227S078-1g11064 or PpanFM227S016-2g04850 or PpanFM227S091-2g11514 or PpanFM227S018-2g05225 or PpanFM227S053-1g09511 or PpanFM227S018-3g05354).
- malonyl-CoA + palmitoyl-CoA + H+ -> CO2 + CoA + 3-oxo-stearoyl-CoA in the CCO-CYTOSOL. no name ENZRXN-15146, encoded by PpanFM227S001-2g00126.
- alpha-linolenoyl-CoA + malonyl-CoA + H+ -> CO2 + CoA + 3-oxo-icosatrienoyl-CoA in the CCO-CYTOSOL. no name ENZRXN-23329, encoded by PpanFM227S001-2g00126.
- acetyl-CoA + N5-hydroxy-L-ornithine -> CoA + N5-acetyl-N5-hydroxy-L-ornithine in the CCO-CYTOSOL. no name ENZRXN-17362, encoded by PpanFM227S003-4g01346 or PpanFM227S004-1g01418 or PpanFM227S016-2g04844.
- acetyl-CoA + 3,15-diacetylnivalenol -> CoA + 3,4,15-triacetylnivalenol in the CCO-CYTOSOL. 3,15-diacetylnivalenol acetyltransferase, encoded by PpanFM227S005-2g01836 or PpanFM227S017-1g05001.
- 3,4,15-triacetylnivalenol + H2O -> acetate + 4,15-diacetylnivalenol + H+ in the CCO-CYTOSOL. 3,4,15-triacetylnivalenol 3-esterase, encoded by PpanFM227S061-2g10128.
- acetyl-CoA + an N-terminal L-seryl-[protein] -> CoA + an N-terminal Nalpha-acetyl-L-seryl-[protein] + H+ in the CCO-CYTOSOL. no name ENZRXN-24943, encoded by PpanFM227S059-1g09987 and PpanFM227S038-1g08174.
- 2 acetyl-CoA <-> acetoacetyl-CoA + CoA in the CCO-CYTOSOL. no name ENZRXN-22164, encoded by PpanFM227S009-2g03107 or PpanFM227S025-1g06547.
- acetoacetyl-CoA + NADPH + H+ -> NADP+ + (S)-3-hydroxybutanoyl-CoA in the CCO-CYTOSOL. no name _3-HYDROXYBUTYRYL-COA-DEHYDROGENASE-RXN, encoded by PpanFM227S003-4g01095.
- NAD+ + (S)-3-hydroxybutanoyl-CoA <-> acetoacetyl-CoA + NADH + H+ in the CCO-CYTOSOL. no name ENZRXN-14680, encoded by PpanFM227S003-4g01095.
- acetoacetyl-CoA + NADPH + H+ -> (3R)-3-hydroxybutanoyl-CoA + NADP+ in the CCO-CYTOSOL. no name ENZRXN-14480, encoded by PpanFM227S003-4g01095.
- acetoacetyl-CoA + acetyl-CoA + H2O -> (S)-3-hydroxy-3-methylglutaryl-CoA + CoA + H+ in the CCO-CYTOSOL. no name ENZRXN-23227, encoded by PpanFM227S032-2g07580 or PpanFM227S054-3g09640.
- (S)-3-hydroxy-3-methylglutaryl-CoA + 2 NADPH + 2 H+ -> CoA + (R)-mevalonate + 2 NADP+ in the CCO-CYTOSOL. no name ENZRXN66-1024, encoded by PpanFM227S014-1g04387.
- (R)-mevalonate + NAD+ <-> mevaldate + NADH + H+ in the CCO-CYTOSOL. no name MEVALDATE-REDUCTASE-RXN, encoded by PpanFM227S042-1g08550.
- CoA + (R)-mevalonate + 2 NAD+ -> (S)-3-hydroxy-3-methylglutaryl-CoA + 2 NADH + 2 H+ in the CCO-CYTOSOL. no name ENZRXN-12270, encoded by PpanFM227S014-1g04387.
- (S)-3-hydroxy-3-methylglutaryl-CoA -> acetoacetate + acetyl-CoA in the CCO-CYTOSOL. no name ENZRXN-18451, encoded by PpanFM227S026-2g06786 or PpanFM227S046-1g08931.
- acetoacetate + ATP + CoA -> acetoacetyl-CoA + AMP + diphosphate in the CCO-CYTOSOL. no name ACETOACETATE--COA-LIGASE-RXN, encoded by PpanFM227S008-2g03075 or PpanFM227S008-2g03074.
- 2-oxoglutarate + (S)-3-hydroxybutanoate <-> acetoacetate + (R)-2-hydroxyglutarate in the CCO-CYTOSOL. no name HYDROXYACID-OXOACID-TRANSHYDROGENASE-RXN, encoded by PpanFM227S112-1g11902.
- acetoacetate + succinyl-CoA -> acetoacetyl-CoA + succinate in the CCO-CYTOSOL. no name ENZRXNI-1601, encoded by PpanFM227S011-2g03713 and (PpanFM227S019-2g05439 or PpanFM227S011-2g03713).
- CoA + GTP + succinate <-> GDP + phosphate + succinyl-CoA in the CCO-CYTOSOL. no name ENZRXN-14526, encoded by PpanFM227S003-4g01079.
- glycine + H+ + succinyl-CoA -> 5-aminolevulinate + CO2 + CoA in the CCO-CYTOSOL. no name ENZRXN66-2645, encoded by PpanFM227S022-1g06032.
- 2 5-aminolevulinate -> porphobilinogen + H+ + 2 H2O in the CCO-CYTOSOL. no name ENZRXN-11916, encoded by PpanFM227S023-1g06243.
- 4 porphobilinogen + H2O -> 4 ammonium + preuroporphyrinogen in the CCO-CYTOSOL. no name OHMETHYLBILANESYN-ENZRXN, encoded by PpanFM227S015-1g04658.
- preuroporphyrinogen -> uroporphyrinogen-III + H2O in the CCO-CYTOSOL. no name ENZRXN66-1613, encoded by PpanFM227S025-1g06669.
- S-adenosyl-L-methionine + uroporphyrinogen-III -> S-adenosyl-L-homocysteine + precorrin-1 + H+ in the CCO-CYTOSOL. SirA, encoded by PpanFM227S024-7g06521.
- precorrin-1 + S-adenosyl-L-methionine -> S-adenosyl-L-homocysteine + precorrin-2 in the CCO-CYTOSOL. uroporphyrin-III C-methyltransferase (incorrect), encoded by PpanFM227S024-7g06521.
- precorrin-2 + NAD+ -> NADH + 2 H+ + sirohydrochlorin in the CCO-CYTOSOL. no name DIMETHUROPORDEHYDROG-ENZRXN, encoded by PpanFM227S045-2g08835.
- Fe2+ + sirohydrochlorin -> 2 H+ + siroheme in the CCO-CYTOSOL. no name ENZRXN-14020, encoded by PpanFM227S045-2g08835.
- biotin [CCO-CYTOSOL] + CoA [CCO-CYTOSOL] + CPD-13734_CCO-MIT-LUM no name [CCO-MIT-LUM] + FAD [CCO-MIT-LUM] + Folates [CCO-MIT-LUM] + NADH [CCO-CYTOSOL] + NADPH [CCO-CYTOSOL] + siroheme [CCO-CYTOSOL] + a tetrahydrofolate [CCO-CYTOSOL] + thiamine diphosphate [CCO-CYTOSOL] + UBIQUINOL-30_CCO-CYTOSOL [CCO-CYTOSOL] -> part of biomass [CCO-CYTOSOL]. cofactor pool, no gene assigned.
- 2 S-adenosyl-L-methionine + uroporphyrinogen-III -> 2 S-adenosyl-L-homocysteine + precorrin-2 + H+ in the CCO-CYTOSOL. no name ENZRXN0-8124, encoded by PpanFM227S045-2g08835.
- 4 H+ + uroporphyrinogen-III -> 4 CO2 + coproporphyrinogen III in the CCO-CYTOSOL. no name ENZRXN-12205, encoded by PpanFM227S018-3g05370.
- coproporphyrinogen III + oxygen + 2 H+ -> 2 CO2 + protoporphyrinogen IX + 2 H2O in the CCO-CYTOSOL. no name ENZRXN-11922, encoded by PpanFM227S063-1g10248.
- glutarate + succinyl-CoA -> glutaryl-CoA + succinate in the CCO-CYTOSOL. no name ENZRXN-21947, encoded by PpanFM227S036-2g08003.
- a 3-oxo acid + succinyl-CoA <-> a 3-oxoacyl-CoA + succinate in the CCO-CYTOSOL. no name _3-OXOACID-COA-TRANSFERASE-RXN, encoded by PpanFM227S011-2g03713 or PpanFM227S019-2g05439.
- 3-hydroxy-3-methylglutarate + succinyl-CoA <-> (S)-3-hydroxy-3-methylglutaryl-CoA + succinate in the CCO-CYTOSOL. no name _2.8.3.13-RXN, encoded by PpanFM227S036-2g08003.
- (S)-malate + succinyl-CoA -> (S)-malyl-CoA + succinate in the CCO-CYTOSOL. no name ENZRXN-14491, encoded by PpanFM227S022-1g06001 and (PpanFM227S022-1g06001 or PpanFM227S003-4g01119).
- acetyl-CoA + an N-terminal-L-methionyl-L-glutamyl-[protein] -> CoA + an N-terminal Nalpha-acetyl-L-methionyl-L-glutamyl-[protein] + H+ in the CCO-CYTOSOL. no name ENZRXN-24933, encoded by PpanFM227S004-1g01577 and PpanFM227S018-3g05350.
- acetyl-CoA + an N-terminal-L-methionyl-L-asparginyl-[protein] -> CoA + an N-terminal-Nalpha-acetyl-L-methionyl-L-asparginyl-[protein] + H+ in the CCO-CYTOSOL. no name ENZRXN-24930, encoded by PpanFM227S018-3g05350 and PpanFM227S004-1g01577.
- acetyl-CoA + L-glutamate -> N-acetyl-L-glutamate + CoA + H+ in the CCO-CYTOSOL. no name ENZRXN-22266, encoded by PpanFM227S029-1g07214 or PpanFM227S030-2g07285.
- N-acetyl-L-glutamate + ATP -> ADP + N-acetylglutamyl-phosphate in the CCO-CYTOSOL. no name ACETYLGLUTKIN-ENZRXN, encoded by PpanFM227S047-1g09029.
- NADPH + N-acetylglutamyl-phosphate + H+ -> N-acetyl-L-glutamate 5-semialdehyde + NADP+ + phosphate in the CCO-CYTOSOL. no name N-ACETYLGLUTPREDUCT-ENZRXN, encoded by PpanFM227S047-1g09029.
- acetyl-CoA + 3,15-diacetoxyscirpenol -> CoA + 3,4,15-triacetoxyscirpenol in the CCO-CYTOSOL. 3,15-diacetoxyscirpenol acetyltransferase, encoded by PpanFM227S039-2g08279.
- 3,4,15-triacetoxyscirpenol + 2 NADPH + 2 oxygen + 2 H+ -> 7,8-dihydroxy-3,4,15-triacetoxyscirpenol + 2 NADP+ + 2 H2O in the CCO-CYTOSOL. no name ENZRXN-24258, encoded by PpanFM227S022-1g06025.
- 3,4,15-triacetoxyscirpenol + NADPH + oxygen + H+ -> 3-acetylneosolaniol + NADP+ + H2O in the CCO-CYTOSOL. no name ENZRXN-24256, encoded by PpanFM227S096-1g11632.
- acetyl-CoA + L-homoserine -> CoA + O-acetyl-L-homoserine in the CCO-CYTOSOL. no name ENZRXN-9623, encoded by PpanFM227S076-2g10985 or PpanFM227S001-1g00044 or PpanFM227S001-2g00205.
- O-acetyl-L-homoserine + methanethiol -> acetate + L-methionine + H+ in the CCO-CYTOSOL. no name ENZRXN-21248, encoded by PpanFM227S063-1g10254.
- acetyl-CoA + H2O -> acetate + CoA + H+ in the CCO-CYTOSOL. no name ENZRXN-20849, encoded by PpanFM227S004-1g01742.
- acetyl-CoA + ATP + hydrogencarbonate -> ADP + malonyl-CoA + H+ + phosphate in the CCO-CYTOSOL. no name ENZRXN66-2216, encoded by PpanFM227S010-6g03466.
- acetyl-CoA + butanoyl-CoA -> CoA + 3-oxohexanoyl-CoA in the CCO-CYTOSOL. no name ENZRXN-19457, encoded by PpanFM227S005-2g02015 or PpanFM227S017-2g05019.
- 3-oxohexanoyl-CoA + NADH + H+ -> NAD+ + (S)-3-hydroxyhexanoyl-CoA in the CCO-CYTOSOL. no name ENZRXN-19458, encoded by PpanFM227S003-4g01095.
- (S)-3-hydroxyhexanoyl-CoA -> trans-hex-2-enoyl-CoA + H2O in the CCO-CYTOSOL. no name ENZRXN-19459, encoded by PpanFM227S082-2g11216.
- acetyl-CoA + a [pyruvate dehydrogenase E2 protein] N6-dihydrolipoyl-L-lysine -> CoA + a [pyruvate dehydrogenase E2 protein] N6-S-acetyldihydrolipoyl-L-lysine in the CCO-CYTOSOL. no name ENZRXN-2907, encoded by PpanFM227S045-2g08837.
- acetyl-CoA + an N-terminal L-valyl-[protein] -> CoA + an N-terminal Nalpha-acetyl-L-valyl-[protein] + H+ in the CCO-CYTOSOL. no name ENZRXN-24939, encoded by PpanFM227S059-1g09987 and PpanFM227S038-1g08174.
- acetyl-CoA + an N-terminal L-alanyl-[protein] -> CoA + an N-terminal Nalpha-acetyl-L-alanyl-[protein] + H+ in the CCO-CYTOSOL. no name ENZRXN-24940, encoded by PpanFM227S059-1g09987 and PpanFM227S038-1g08174.
- acetyl-CoA + an N-terminal glycyl-[protein] -> CoA + an N-terminal Nalpha-acetyl-glycyl-[protein] + H+ in the CCO-CYTOSOL. no name ENZRXN-24942, encoded by PpanFM227S038-1g08174 and PpanFM227S059-1g09987.
- acetyl-CoA + propanoyl-CoA <-> CoA + beta-ketovaleryl-CoA in the CCO-CYTOSOL. no name ENZRXN-19446, encoded by PpanFM227S005-2g02015 or PpanFM227S017-2g05019.
- 2-methylacetoacetyl-CoA + CoA <-> acetyl-CoA + propanoyl-CoA in the CCO-CYTOSOL. no name ENZRXN-12259, encoded by PpanFM227S005-2g02015 or PpanFM227S017-2g05019.
- acetyl-CoA + isotrichodermol -> CoA + isotrichodermin in the CCO-CYTOSOL. isotrichodermol acetyltransferase, encoded by PpanFM227S005-2g01826.
- isotrichodermin + NADPH + oxygen + H+ -> 15-decalonectrin + NADP+ + H2O in the CCO-CYTOSOL. no name ENZRXN-24288, encoded by PpanFM227S003-4g01084 or PpanFM227S033-1g07663 or PpanFM227S093-1g11566.
- acetyl-CoA + D-glucosamine 6-phosphate -> CoA + N-acetyl-D-glucosamine 6-phosphate + H+ in the CCO-CYTOSOL. no name ENZRXNQT-9496, encoded by PpanFM227S058-1g09878.
- N-acetyl-D-glucosamine 6-phosphate <-> N-acetyl-alpha-D-glucosamine 1-phosphate in the CCO-CYTOSOL. no name ENZRXN-14036, encoded by PpanFM227S036-2g07999.
- N-acetyl-alpha-D-glucosamine 1-phosphate <-> N-acetyl-D-mannosamine 6-phosphate in the CCO-CYTOSOL. N-acetyl-D-glucosamine 1-phosphate 1,6-phosphomutase, encoded by PpanFM227S057-1g09837.
- N-acetyl-D-mannosamine 6-phosphate + H2O -> acetate + alpha-D-glucosamine 6-phosphate in the CCO-CYTOSOL. N-acetyl-D-glucosamine-6-phosphate amidohydrolase, encoded by PpanFM227S009-2g03118.
- alpha-D-glucosamine 6-phosphate + H2O <-> ammonium + beta-D-fructofuranose 6-phosphate in the CCO-CYTOSOL. no name GLUCOSAMINE-6-P-DEAMIN-ENZRXN, encoded by PpanFM227S009-2g03115.
- beta-D-fructofuranose 6-phosphate <-> beta-D-glucose 6-phosphate in the CCO-CYTOSOL. beta-D-glucose 6-phosphate ketol-isomerase, encoded by PpanFM227S004-1g01489.
- alpha-D-glucose 6-phosphate <-> beta-D-glucose 6-phosphate in the CCO-CYTOSOL. no name ENZRXN-17852, encoded by PpanFM227S004-1g01489 or PpanFM227S071-1g10705.
- D-sedoheptulose 7-phosphate + D-glyceraldehyde 3-phosphate <-> D-erythrose 4-phosphate + beta-D-fructofuranose 6-phosphate in the CCO-CYTOSOL. no name TRANSALDOLB-ENZRXN, encoded by PpanFM227S001-2g00329.
- D-erythrose 4-phosphate + phosphoenolpyruvate + H2O -> 3-deoxy-D-arabino-heptulosonate 7-phosphate + phosphate in the CCO-CYTOSOL. no name ENZRXN-1401, encoded by PpanFM227S028-3g07028 or PpanFM227S032-1g07511 or PpanFM227S071-1g10714.
- 3-deoxy-D-arabino-heptulosonate 7-phosphate -> 3-dehydroquinate + phosphate in the CCO-CYTOSOL. no name ENZRXN-1441, encoded by PpanFM227S019-3g05508 or PpanFM227S019-3g05510.
- 3-dehydroquinate -> 3-dehydroshikimate + H2O in the CCO-CYTOSOL. no name ENZRXN-17386, encoded by PpanFM227S019-3g05508 or PpanFM227S019-3g05510.
- 3-dehydroshikimate + NADPH + H+ -> NADP+ + shikimate in the CCO-CYTOSOL. no name SHIKIMATE-5-DEHYDROGENASE-ENZRXN, encoded by PpanFM227S019-3g05508 or PpanFM227S019-3g05510 or PpanFM227S042-1g08603.
- ATP + shikimate -> ADP + H+ + shikimate 3-phosphate in the CCO-CYTOSOL. no name SHIKIMATE-KINASEII-ENZRXN, encoded by PpanFM227S019-3g05508 or PpanFM227S019-3g05510.
- phosphoenolpyruvate + shikimate 3-phosphate -> 5-enolpyruvoyl-shikimate 3-phosphate + phosphate in the CCO-CYTOSOL. no name ENZRXN3O-5, encoded by PpanFM227S019-3g05508 or PpanFM227S019-3g05510.
- 5-enolpyruvoyl-shikimate 3-phosphate -> chorismate + phosphate in the CCO-CYTOSOL. no name ENZRXN-1481, encoded by PpanFM227S031-2g07464.
- chorismate + L-glutamine -> anthranilate + L-glutamate + H+ + pyruvate in the CCO-CYTOSOL. no name ANTHRANSYN-ENZRXN, encoded by PpanFM227S017-3g05085 and (PpanFM227S012-1g03953 or PpanFM227S011-2g03661).
- anthranilate + 2 ATP + L-tryptophan -> 2 ADP + (R)-benzodiazepinedione + H+ + 2 phosphate in the CCO-CYTOSOL. no name ENZRXN-23002, encoded by PpanFM227S046-1g08976.
- anthranilate + 5-phospho-alpha-D-ribose 1-diphosphate -> N-(5-phosphoribosyl)-anthranilate + diphosphate in the CCO-CYTOSOL. no name ENZRXN0-6543, encoded by PpanFM227S038-1g08180.
- N-(5-phosphoribosyl)-anthranilate -> 1-(o-carboxyphenylamino)-1'-deoxyribulose 5'-phosphate in the CCO-CYTOSOL. no name ENZRXN-2621, encoded by PpanFM227S017-3g05085.
- 1-(o-carboxyphenylamino)-1'-deoxyribulose 5'-phosphate + H+ -> CO2 + (1S,2R)-1-C-(indol-3-yl)glycerol 3-phosphate + H2O in the CCO-CYTOSOL. no name ENZRXN-3684, encoded by PpanFM227S017-3g05085.
- (1S,2R)-1-C-(indol-3-yl)glycerol 3-phosphate + L-serine <-> D-glyceraldehyde 3-phosphate + L-tryptophan + H2O in the CCO-CYTOSOL. no name ENZRXN-2664, encoded by PpanFM227S006-2g02328.
- keto-D-ribose 5-phosphate + D-glyceraldehyde 3-phosphate + L-glutamine -> L-glutamate + H+ + pyridoxal 5'-phosphate + phosphate + 3 H2O in the CCO-CYTOSOL. glutamine amidotransferase subunit PdxT, encoded by PpanFM227S010-6g03481 and PpanFM227S029-1g07211.
- ammonium + ATP + L-glutamate -> ADP + L-glutamine + H+ + phosphate in the CCO-CYTOSOL. type I glutamate--ammonia ligase, encoded by PpanFM227S011-2g03805.
- ATP + nicotinate adenine dinucleotide + L-glutamine + H2O -> AMP + L-glutamate + NAD+ + diphosphate + H+ in the CCO-CYTOSOL. no name ENZRXN3O-846, encoded by PpanFM227S001-2g00420.
- ATP + L-cysteine + L-glutamate -> ADP + gamma-L-glutamyl-L-cysteine + H+ + phosphate in the CCO-CYTOSOL. no name ENZRXN-10161, encoded by PpanFM227S012-1g04068.
- ATP + beta-alanine + gamma-L-glutamyl-L-cysteine -> ADP + homoglutathione + H+ + phosphate in the CCO-CYTOSOL. no name ENZRXN-19393, encoded by PpanFM227S001-2g00236.
- ATP + glycine + gamma-L-glutamyl-L-cysteine -> ADP + glutathione + H+ + phosphate in the CCO-CYTOSOL. no name ENZRXN-10142, encoded by PpanFM227S001-2g00236.
- 2 glutathione + hydrogen peroxide -> glutathione disulfide + 2 H2O in the CCO-CYTOSOL. no name ENZRXN-10021, encoded by PpanFM227S040-1g08432.
- 2 glutathione + L-dehydro-ascorbate -> L-ascorbate + glutathione disulfide + H+ in the CCO-CYTOSOL. no name ENZRXN-17186, encoded by PpanFM227S052-1g09474.
- 2 L-ascorbate + hydrogen peroxide + 2 H+ -> 2 monodehydroascorbate radical + 2 H2O in the CCO-CYTOSOL. ascorbic acid peroxidase, encoded by PpanFM227S025-1g06593.
- glutathione + H2O -> L-cysteinyl-glycine + L-glutamate in the CCO-CYTOSOL. no name ENZRXN-23137, encoded by PpanFM227S027-2g06844 and PpanFM227S013-1g04207.
- L-cysteinyl-glycine + H2O -> L-cysteine + glycine in the CCO-CYTOSOL. no name ENZRXN0-7631, encoded by PpanFM227S034-1g07744.
- 2 L-cysteine + oxygen -> L-cystine + hydrogen peroxide in the CCO-CYTOSOL. sulfhydryl oxidase (Sox), encoded by PpanFM227S028-1g06965.
- hercynine + L-cysteine + oxygen -> S-(hercyn-2-yl)-L-cysteine S-oxide + H2O in the CCO-CYTOSOL. no name ENZRXN-23077, encoded by PpanFM227S052-1g09454.
- 2-oxoglutarate + L-cysteine -> 3-mercaptopyruvate + L-glutamate in the CCO-CYTOSOL. no name ENZRXN-13116, encoded by PpanFM227S004-1g01510.
- 3-mercaptopyruvate + hydrogen cyanide -> thiocyanate + H+ + pyruvate in the CCO-CYTOSOL. no name ENZRXN66-2543, encoded by PpanFM227S066-1g10461.
- a 2,2-dialkylglycine + H+ + pyruvate <-> CO2 + a dialkyl ketone + L-alanine in the CCO-CYTOSOL. no name _4.1.1.64-RXN, encoded by PpanFM227S022-1g05998.
- ATP + fumiquinazoline F-indoline-2',3'-diol + L-alanine -> AMP + fumiquinazoline A + diphosphate + H+ + H2O in the CCO-CYTOSOL. no name ENZRXN-23060, encoded by PpanFM227S033-1g07645.
- fumiquinazoline A + oxygen -> fumiquinazoline C + hydrogen peroxide in the CCO-CYTOSOL. fumiquinazoline A oxidase, encoded by PpanFM227S002-1g00871.
- isobutanal + L-alanine <-> 2-methylpropanamine + pyruvate in the CCO-CYTOSOL. no name ENZRXN-20826, encoded by PpanFM227S006-2g02268 or PpanFM227S030-2g07232.
- H+ + 2 pyruvate -> (S)-2-acetolactate + CO2 in the CCO-CYTOSOL. no name ENZRXN-17263, encoded by PpanFM227S008-2g02984 and PpanFM227S004-1g01626.
- (S)-2-acetolactate + NADPH + H+ -> (2R)-2,3-dihydroxy-3-methylbutanoate + NADP+ in the CCO-CYTOSOL. (R)-2,3-dihydroxy-3-methylbutanoate:NADP+ oxidoreductase (isomerizing), encoded by PpanFM227S012-1g04009.
- (2R)-2,3-dihydroxy-3-methylbutanoate -> 3-methyl-2-oxobutanoate + H2O in the CCO-CYTOSOL. no name ENZRXN-23036, encoded by PpanFM227S028-1g06969 or PpanFM227S040-1g08387.
- NADH + H+ + pyruvate -> (R)-lactate + NAD+ in the CCO-CYTOSOL. no name ENZRXN-261, encoded by PpanFM227S019-4g05613 or PpanFM227S030-2g07257.